Murein Biosynthesis in Rubidibacter lacunae KORDI 51 2
Subsystem of EMBL GEMs Rubidibacter lacunae KORDI 51 2, a genome-scale metabolic model of Rubidibacter lacunae KORDI 51 2. It holds 11 reactions and 3 genes.
The model file names no subsystems; reactions are grouped by the subsystem or pathway that their identifiers have in BiGG, VMH, KEGG or MetaCyc, so a group may be only a fragment of its pathway.

1. Murein D,D-carboxypeptidase (murein5p3p) (periplasm) (MDDCP5pp), EC 3.4.16.4
   H2O + Two linked disacharide pentapeptide and tripeptide murein units (uncrosslinked, middle of chain) → D-Alanine + Two linked disacharide tetrapeptide and tripeptide murein units (uncrosslinked, middle of chain)  (periplasm)
   Genes: WP_022608636.1

2. Murein polymerizing transglycosylase (MPTG)
   2 Undecaprenyl-diphospho-N-acetylmuramoyl-(N-acetylglucosamine)-L-ala-D-glu-meso-2,6-diaminopimeloyl-D-ala-D-ala [cytosol] → 2 H+ [cytosol] + 2 Undecaprenyl diphosphate [cytosol] + Two linked disacharide pentapeptide murein units (uncrosslinked, middle of chain) [periplasm]
   Genes: WP_022605961.1

3. Murein crosslinking transpeptidase 1A:(A2pm->D-ala) (periplasm) (MCTP1App)
   Two linked disacharide pentapeptide murein units (uncrosslinked, middle of chain) → D-Alanine + Two disacharide linked murein units, pentapeptide crosslinked tetrapeptide (A2pm->D-ala) (middle of chain)  (periplasm)
   Genes: WP_022605514.1

4. Murein D,D-carboxypeptidase (murein5px4p) (periplasm) (MDDCP1pp), EC 3.4.16.4
   H2O + Two disacharide linked murein units, pentapeptide crosslinked tetrapeptide (A2pm->D-ala) (middle of chain) → D-Alanine + Two disacharide linked murein units, tetrapeptide corsslinked tetrapeptide (A2pm->D-ala) (middle of chain)  (periplasm)
   Genes: WP_022608636.1

5. Murein crosslinking transpeptidase 1B:(A2pm->A2pm) (periplasm) (MCTP1Bpp)
   Two linked disacharide pentapeptide murein units (uncrosslinked, middle of chain) → D-Alanyl-D-alanine + Two disacharide linked murein units, pentapeptide corsslinked tripeptide (A2pm->A2pm) (middle of chain)  (periplasm)
   Genes: WP_022605514.1

6. Murein L,D-carboxypeptidase (murein5px3p) (periplasm) (MLDCP3App), EC 3.4.17.13
   H2O + Two disacharide linked murein units, pentapeptide corsslinked tripeptide (A2pm->A2pm) (middle of chain) → D-Alanyl-D-alanine + Two disacharide linked murein units, tripeptide crosslinked tripeptide (A2pm->A2pm) (middle of chain)  (periplasm)

7. Murein D,D-carboxypeptidase (murein5p5p) (periplasm) (MDDCP3pp), EC 3.4.16.4
   H2O + Two linked disacharide pentapeptide murein units (uncrosslinked, middle of chain) → D-Alanine + Two linked disacharide pentapeptide and tetrapeptide murein units (uncrosslinked, middle of chain)  (periplasm)
   Genes: WP_022608636.1

8. Murein D,D-carboxypeptidase (murein5p4p) (periplasm) (MDDCP4pp), EC 3.4.16.4
   H2O + Two linked disacharide pentapeptide and tetrapeptide murein units (uncrosslinked, middle of chain) → D-Alanine + Two linked disacharide tetrapeptide murein units (uncrosslinked, middle of chain)  (periplasm)
   Genes: WP_022608636.1

9. Murein polymerizing transglycosylase 2 (three linked units) (MPTG2)
   Undecaprenyl-diphospho-N-acetylmuramoyl-(N-acetylglucosamine)-L-ala-D-glu-meso-2,6-diaminopimeloyl-D-ala-D-ala [cytosol] + Two linked disacharide pentapeptide murein units (uncrosslinked, middle of chain) [periplasm] → H+ [cytosol] + Undecaprenyl diphosphate [cytosol] + Three linked disacharide pentapeptide murein units (uncrosslinked, middle of chain) [periplasm]

10. Murein crosslinking transpeptidase 1A:(A2pm->D-ala) (periplasm) (MCTP2App)
   Three linked disacharide pentapeptide murein units (uncrosslinked, middle of chain) → 2 D-Alanine + Three disacharide linked murein units (pentapeptide crosslinked tetrapeptide (A2pm->D-ala) tetrapeptide corsslinked tetrapeptide (A2pm->D-ala)) (middle of chain)  (periplasm)
   Genes: WP_022605514.1

11. Murein D,D-carboxypeptidase (murein5px4px4p) (periplasm) (MDDCP2pp), EC 3.4.16.4
   H2O + Three disacharide linked murein units (pentapeptide crosslinked tetrapeptide (A2pm->D-ala) tetrapeptide corsslinked tetrapeptide (A2pm->D-ala)) (middle of chain) → D-Alanine + Three disacharide linked murein units (tetrapeptide crosslinked tetrapeptide (A2pm->D-ala) & tetrapeptide corsslinked tetrapeptide (A2pm->D-ala)) (middle of chain)  (periplasm)
   Genes: WP_022608636.1

Genes: WP_022605514.1, WP_022608636.1, WP_022605961.1